Aminoacyl-tRNA biosynthesis - Neisseria sicca
KEGG pathway nsc00970
Organism: Neisseria sicca (Prokaryotes > Bacteria > Betaproteobacteria > Neisseria)
Genes are placed on KEGG's reference pathway by orthology. The organism may not use every step.
Class: Genetic Information Processing > Translation

Reactions:
L-Tyrosine => L-Tyrosyl-tRNA(Tyr). ATP + L-Tyrosine + tRNA(Tyr) <=> AMP + Diphosphate + L-Tyrosyl-tRNA(Tyr) (R02918, EC 6.1.1.1). Catalysed by tyrosyl-tRNA synthetase: tyrS (J7445_12060).
L-Alanine => L-Alanyl-tRNA. ATP + L-Alanine + tRNA(Ala) <=> AMP + Diphosphate + L-Alanyl-tRNA (R03038, EC 6.1.1.7). Catalysed by alanyl-tRNA synthetase: alaS (J7445_02965).
L-Arginine => L-Arginyl-tRNA(Arg). ATP + L-Arginine + tRNA(Arg) <=> AMP + Diphosphate + L-Arginyl-tRNA(Arg) (R03646, EC 6.1.1.19). Catalysed by arginyl-tRNA synthetase: argS (J7445_02265).
L-Asparaginyl-tRNA(Asn) => L-Aspartyl-tRNA(Asn). L-Asparaginyl-tRNA(Asn) + L-Glutamate + Orthophosphate + ADP <=> L-Aspartyl-tRNA(Asn) + L-Glutamine + ATP + H2O (R04212, EC 6.3.5.6). Catalysed by aspartyl-tRNA(Asn)/glutamyl-tRNA(Gln) amidotransferase subunit A: gatA (J7445_04410); aspartyl-tRNA(Asn)/glutamyl-tRNA(Gln) amidotransferase subunit B: gatB (J7445_04420); aspartyl-tRNA(Asn)/glutamyl-tRNA(Gln) amidotransferase subunit C: gatC (J7445_04405).
L-Cysteine => L-Cysteinyl-tRNA(Cys). ATP + L-Cysteine + tRNA(Cys) <=> AMP + Diphosphate + L-Cysteinyl-tRNA(Cys) (R03650, EC 6.1.1.16). Catalysed by cysteinyl-tRNA synthetase: cysS (J7445_11250).
L-Glutamine => Glutaminyl-tRNA. ATP + L-Glutamine + tRNA(Gln) <=> AMP + Diphosphate + Glutaminyl-tRNA (R03652, EC 6.1.1.18). Catalysed by glutaminyl-tRNA synthetase: J7445_01745.
Glutaminyl-tRNA => L-Glutamyl-tRNA(Gln). Glutaminyl-tRNA + L-Glutamate + Orthophosphate + ADP <=> L-Glutamyl-tRNA(Gln) + L-Glutamine + ATP + H2O (R03905, EC 6.3.5.7). Catalysed by aspartyl-tRNA(Asn)/glutamyl-tRNA(Gln) amidotransferase subunit A: gatA; aspartyl-tRNA(Asn)/glutamyl-tRNA(Gln) amidotransferase subunit B: gatB; aspartyl-tRNA(Asn)/glutamyl-tRNA(Gln) amidotransferase subunit C: gatC.
Glycine => Glycyl-tRNA(Gly). ATP + Glycine + tRNA(Gly) <=> AMP + Diphosphate + Glycyl-tRNA(Gly) (R03654, EC 6.1.1.14). Catalysed by glycyl-tRNA synthetase alpha chain: glyQ (J7445_08435); glycyl-tRNA synthetase beta chain: J7445_08430.
L-Histidine => L-Histidyl-tRNA(His). ATP + L-Histidine + tRNA(His) <=> AMP + Diphosphate + L-Histidyl-tRNA(His) (R03655, EC 6.1.1.21). Catalysed by histidyl-tRNA synthetase: hisS (J7445_02460).
L-Isoleucine => L-Isoleucyl-tRNA(Ile). ATP + L-Isoleucine + tRNA(Ile) <=> AMP + Diphosphate + L-Isoleucyl-tRNA(Ile) (R03656, EC 6.1.1.5). Catalysed by isoleucyl-tRNA synthetase: ileS (J7445_08915).
L-Leucine => L-Leucyl-tRNA. ATP + L-Leucine + tRNA(Leu) <=> AMP + Diphosphate + L-Leucyl-tRNA (R03657, EC 6.1.1.4). Catalysed by leucyl-tRNA synthetase: J7445_11075.
L-Lysine => L-Lysyl-tRNA. ATP + L-Lysine + tRNA(Lys) <=> AMP + Diphosphate + L-Lysyl-tRNA (R03658, EC 6.1.1.6). Catalysed by lysyl-tRNA synthetase, class II: lysS (J7445_09640).
L-Methionine => L-Methionyl-tRNA. ATP + L-Methionine + tRNA(Met) <=> AMP + Diphosphate + L-Methionyl-tRNA (R03659, EC 6.1.1.10). Catalysed by methionyl-tRNA synthetase: metG (J7445_10605).
L-Methionyl-tRNA + 10-Formyltetrahydrofolate <=> Tetrahydrofolate + N-Formylmethionyl-tRNA (R03940, EC 2.1.2.9). Catalysed by methionyl-tRNA formyltransferase: fmt (J7445_10880).
L-Phenylalanine => L-Phenylalanyl-tRNA(Phe). ATP + L-Phenylalanine + tRNA(Phe) <=> AMP + Diphosphate + L-Phenylalanyl-tRNA(Phe) (R03660, EC 6.1.1.20). Catalysed by phenylalanyl-tRNA synthetase alpha chain: pheS (J7445_01320); phenylalanyl-tRNA synthetase beta chain: J7445_01340.
L-Proline => L-Prolyl-tRNA(Pro). ATP + L-Proline + tRNA(Pro) <=> AMP + Diphosphate + L-Prolyl-tRNA(Pro) (R03661, EC 6.1.1.15). Catalysed by prolyl-tRNA synthetase: J7445_02925.
L-Serine => L-Seryl-tRNA(Ser). ATP + L-Serine + tRNA(Ser) <=> AMP + Diphosphate + L-Seryl-tRNA(Ser) (R03662, EC 6.1.1.11). Catalysed by seryl-tRNA synthetase: serS (J7445_08055).
L-Threonine => L-Threonyl-tRNA(Thr). ATP + L-Threonine + tRNA(Thr) <=> AMP + Diphosphate + L-Threonyl-tRNA(Thr) (R03663, EC 6.1.1.3). Catalysed by threonyl-tRNA synthetase: thrS (J7445_01300).
L-Tryptophan => L-Tryptophanyl-tRNA(Trp). ATP + L-Tryptophan + tRNA(Trp) <=> AMP + Diphosphate + L-Tryptophanyl-tRNA(Trp) (R03664, EC 6.1.1.2). Catalysed by tryptophanyl-tRNA synthetase: trpS (J7445_02995).
L-Valine => L-Valyl-tRNA(Val). ATP + L-Valine + tRNA(Val) <=> AMP + Diphosphate + L-Valyl-tRNA(Val) (R03665, EC 6.1.1.9). Catalysed by valyl-tRNA synthetase: J7445_09665.
L-Aspartate => L-Aspartyl-tRNA(Asp). tRNA(Asp) + L-Aspartate + ATP <=> L-Aspartyl-tRNA(Asp) + Diphosphate + AMP (R05577, EC 6.1.1.12). Catalysed by aspartyl-tRNA synthetase: aspS (J7445_08205).
L-Glutamate => L-Glutamyl-tRNA(Glu). tRNA(Glu) + L-Glutamate + ATP <=> L-Glutamyl-tRNA(Glu) + Diphosphate + AMP (R05578, EC 6.1.1.17). Catalysed by glutamyl-tRNA synthetase: J7445_10225.
L-Serine => L-Seryl-tRNA(Sec). ATP + L-Serine + tRNA(Sec) <=> AMP + Diphosphate + L-Seryl-tRNA(Sec) (R08218, EC 6.1.1.11). Catalysed by seryl-tRNA synthetase: serS.

Other genes on the map:
J7445_00305: tRNA-Ile [K14227]
J7445_10710: tRNA-Ile [K14227]
